Pathway: Polyketide sugar unit biosynthesis - Methylacidiphilum infernorum
KEGG pathway min00523
Organism: Methylacidiphilum infernorum (Prokaryotes > Bacteria > Verrucomicrobiota > Methylacidiphilum)
The steps and any description are KEGG's general ones. This genome's genes are matched to them by orthology.
Class: Metabolism > Metabolism of terpenoids and polyketides

dTDP-L-Rha biosynthesis, Glc-1P => dTDP-L-Rha (module M00793, partly present):
(1) D-Glucose 1-phosphate => dTDP-glucose. dTTP + D-Glucose 1-phosphate <=> Diphosphate + dTDP-glucose (R02328, EC 2.7.7.24). Catalysed by glucose-1-phosphate thymidylyltransferase: gcd1 (Minf_2248), rfbA (Minf_2394).
(2) dTDP-glucose => dTDP-4-oxo-6-deoxy-D-glucose. dTDP-glucose <=> dTDP-4-oxo-6-deoxy-D-glucose + H2O (R06513, EC 4.2.1.46). Catalysed by dTDP-glucose 4,6-dehydratase: wcaG (Minf_1365), rfbB (Minf_2395).
(3) dTDP-4-oxo-6-deoxy-D-glucose <=> dTDP-4-dehydro-beta-L-rhamnose (R06514, EC 5.1.3.13). Catalysed by dTDP-4-dehydrorhamnose 3,5-epimerase: rfbC (Minf_0501).
(4) dTDP-4-dehydro-beta-L-rhamnose => dTDP-L-rhamnose. Reaction R02777. No gene is listed for this step.

Compounds on the reference map, across all species:
D-Glucose 1-phosphate; dTDP-4-dehydro-beta-L-rhamnose; dTDP-glucose; dTDP-6-deoxy-beta-L-talose; dTDP-L-rhamnose; dTDP-4-amino-4,6-dideoxy-D-glucose; dTDP-D-glucuronate; dTDP-3,4-dioxo-2,6-dideoxy-D-glucose; dTDP-D-fucose; dTDP-4-dimethylamino-4,6-dideoxy-5-C-methyl-D-allose; dTDP-4-oxo-5-C-methyl-L-rhamnose; dTDP-4-amino-4,6-dideoxy-5-C-methyl-D-allose; dTDP-4-oxo-6-deoxy-D-glucose; dTDP-3-oxo-6-deoxy-D-glucose; dTDP-3-oxo-4,6-dideoxy-D-glucose; dTDP-3-amino-3,4,6-trideoxy-D-glucose; dTDP-D-desosamine; dTDP-6-deoxy-D-allose; dTDP-3-methyl-4-oxo-2,6-dideoxy-L-allose; dTDP-L-mycarose; Maltol; dTDP-L-megosamine; dTDP-L-olivose; dTDP-L-oleandrose; dTDP-4-oxo-2,6-dideoxy-D-glucose; dTDP-3-amino-3,6-dideoxy-D-glucose; dTDP-4-oxo-6-deoxy-D-allose; dTDP-4-oxo-2,6-dideoxy-L-mannose; dTDP-4-oxo-2,6-dideoxy-D-allose; dTDP-D-mycaminose; dTDP-3-amino-2,3,6-trideoxy-4-keto-D-glucose; dTDP-5-dimethyl-L-lyxose; dTDP-3-oxo-2,6-dideoxy-D-glucose; dTDP-2,6-dideoxy-D-kanosamine; dTDP-D-angolosamine; dTDP-4-oxo-2,3,6-trideoxy-D-glucose; dTDP-4-amino-2,3,4,6-tetradeoxy-D-glucose; dTDP-D-forosamine; dTDP-3-methyl-4-oxo-2,6-dideoxy-D-glucose; dTDP-3-amino-3,6-dideoxy-alpha-D-galactopyranose; dTDP-3-dimethylamino-3,6-dideoxy-alpha-D-galactopyranose; dTDP-3-dehydro-6-deoxy-alpha-D-galactopyranose; dTDP-3-acetamido-3,6-dideoxy-alpha-D-galactopyranose; dTDP-alpha-D-fucofuranose; dTDP-3-O-methyl-4-oxo-2,6-dideoxy-L-mannose; dTDP-3-N,N-dimethylamino-2,3,6-trideoxy-4-keto-D-glucose; dTDP-3-N,N-dimethylamino-4-oxo-2,3,6-trideoxy-L-allose; dTDP-4-hydroxyamino-4,6-dideoxy-alpha-D-glucose; dTDP-4-deoxy-4-thio-alpha-D-digitoxose; dTDP-3-O-methyl-beta-L-rhamnose; dTDP-4-oxo-alpha-D-xylose; dTDP-4-oxo-2-deoxy-alpha-D-pentos-2-ene; dTDP-4-oxo-2-deoxy-beta-L-xylose; dTDP-4-amino-2,4-dideoxy-beta-L-xylose; dTDP-4-methylamino-2,4-dideoxy-beta-L-xylose; dTDP-4-ethylamino-3-O-methyl-2,4-dideoxy-L-threo-pentopyranose; dTDP-3-methyl-4-oxo-alpha-D-ribopyranose; dTDP-madurosamine

Related pathways:
  Novobiocin biosynthesis; Amino sugar and nucleotide sugar metabolism; Streptomycin biosynthesis
